Menaquinone biosynthesis in Paraprevotella xylaniphila YIT 11841

Genome GCF_900683745.1 (Bacteroidota); 7 of 12 orthologous groups present.

- MenF, Isochorismate synthase (COG1169; EC 5.4.4.2): E0E47_RS11695 (WP_130893772.1, 375 aa)
  chorismate = isochorismate
- MenD, 2-succinyl-5-enolpyruvyl-6-hydroxy-3-cyclohexene-1-carboxylate synthase (COG1165; EC 2.2.1.9): E0E47_RS03070 (WP_130894313.1, 577 aa), E0E47_RS07115 (WP_232038365.1, 580 aa), E0E47_RS11690 (WP_130893771.1, 557 aa)
  isochorismate + 2-oxoglutarate + H(+) = 5-enolpyruvoyl-6-hydroxy-2-succinyl-cyclohex-3-ene-1-carboxylate + CO2
- MenE/FadK, O-succinylbenzoic acid-CoA ligase (COG0318; EC 6.2.1.26): E0E47_RS11640 (WP_130893765.1, 367 aa)
  2-succinylbenzoate + ATP + CoA = 2-succinylbenzoyl-CoA + AMP + diphosphate
- MenB, 1,4-dihydroxy-2-naphthoyl-CoA synthase (COG0447; EC 4.1.3.36): E0E47_RS11685 (WP_130893770.1, 270 aa)
  2-succinylbenzoyl-CoA + H(+) = 1,4-dihydroxy-2-naphthoyl-CoA + H2O
- FadM, 1,4-dihydroxy-2-naphthoyl-CoA hydrolase (COG0824; EC 3.1.2.28): E0E47_RS02310 (WP_130892761.1, 147 aa), E0E47_RS12080 (WP_008628108.1, 135 aa)
  1,4-dihydroxy-2-naphthoyl-CoA + H2O = 1,4-dihydroxy-2-naphthoate + CoA + H(+)
- MenA, 1,4-dihydroxy-2-naphthoate polyprenyltransferase (COG1575; EC 2.5.1.74): E0E47_RS03025 (WP_232038313.1, 296 aa)
  an all-trans-polyprenyl diphosphate + 1,4-dihydroxy-2-naphthoate + H(+) = a 2-demethylmenaquinol + CO2 + diphosphate
- MtnN, Futalosine hydrolase (COG0775; EC 3.2.2.26): E0E47_RS16735 (WP_130894241.1, 232 aa)
  futalosine + H2O = dehypoxanthine futalosine + hypoxanthine
Not found in this genome: MenH (COG0596), MenC (COG1441), MqnA (COG1427), Add (COG1816), MqnD (COG2107)
